Gut microbiome atlas model msp_1385: Valine, leucine and isoleucine biosynthesis
Organism: unclassified Blautia (metagenomic species pangenome msp_1385)
7 reactions.
The model file names no subsystems; reactions are grouped by the subsystem or pathway that their identifiers have in BiGG, VMH, KEGG or MetaCyc, so a group may be only a fragment of its pathway.

- Pyruvate + L-Valine ⇌ L-Alanine + 3-Methyl-2-oxobutanoate in the cytosol. L-Valine:pyruvate aminotransferase (EC 2.6.1.66), no gene assigned.
- H2O + Acetyl-CoA + 3-Methyl-2-oxobutanoate → CoA + H+ + 2-Isopropylmalate in the cytosol. 3-Carboxy-3-hydroxy-4-methylpentanoate 3-methyl-2-oxobutanoate-lyase (EC 2.3.3.13, 4.1.3.12), no gene assigned.
- 2-Isopropylmalate ⇌ H2O + 2-Isopropylmaleate in the cytosol. 2-Isopropylmalate hydro-lyase (EC 4.2.1.33), no gene assigned.
- 3-Isopropylmalate ⇌ H2O + 2-Isopropylmaleate in the cytosol. 3-Isopropylmalate hydro-lyase (EC 4.2.1.33), no gene assigned.
- D-Citramalate ⇌ H2O + Citraconate in the cytosol. (R)-2-Methylmalate hydro-lyase (EC 4.2.1.35), no gene assigned.
- H2O + Citraconate ⇌ D-erythro-3-Methylmalate in the cytosol. rxn02751, no gene assigned.
- Pyruvate + H+ + 2-Oxobutyrate → CO2 + 2-Aceto-2-hydroxybutanoate in the cytosol. 2-aceto-2-hydroxybutanoate synthase (EC 4.1.3.18), no gene assigned.